Organism: Phytoactinopolyspora mesophila. Proteins placed by automatic annotation (unreviewed entries).

Sub-pathway: cob(II)yrinate a,c-diamide from precorrin-2 (aerobic route)
Step 9 of 10: hydrogenobyrinic acid a,c-diamide synthase (glutamine-hydrolyzing) (EC 6.3.5.9). Genes: cobB (F7O44_24810, A0A7K3MAU2)
  hydrogenobyrinate + 2 L-glutamine + 2 ATP + 2 H2O = hydrogenobyrinate a,c-diamide + 2 L-glutamate + 2 ADP + 2 phosphate + 2 H(+) [RHEA:12544]

Sub-pathway: cob(II)yrinate a,c-diamide from sirohydrochlorin (anaerobic route)
Step 6 of 10: cobalt-precorrin-5B (C(1))-methyltransferase (EC 2.1.1.195). Genes: cbiD (F7O44_24825, A0A7K3MAI7)
  Co-precorrin-5B + S-adenosyl-L-methionine = Co-precorrin-6A + S-adenosyl-L-homocysteine [RHEA:26285]

Sub-pathway: adenosylcobalamin from cob(II)yrinate a,c-diamide
Step 2 of 7: corrinoid adenosyltransferase (EC 2.5.1.17). Genes: F7O44_26465 (A0A7K3MBD4)
  2 cob(II)alamin + reduced [electron-transfer flavoprotein] + 2 ATP = 2 adenosylcob(III)alamin + 2 triphosphate + oxidized [electron-transfer flavoprotein] + 3 H(+) [RHEA:28671]
  2 cob(II)yrinate a,c diamide + reduced [electron-transfer flavoprotein] + 2 ATP = 2 adenosylcob(III)yrinate a,c-diamide + 2 triphosphate + oxidized [electron-transfer flavoprotein] + 3 H(+) [RHEA:11528]
Step 7 of 7: adenosylcobinamide-GDP ribazoletransferase (EC 2.7.8.26). Genes: cobS (F7O44_24965, A0A7K3MAI1)
  alpha-ribazole + adenosylcob(III)inamide-GDP = adenosylcob(III)alamin + GMP + H(+) [RHEA:16049]
  alpha-ribazole 5'-phosphate + adenosylcob(III)inamide-GDP = adenosylcob(III)alamin 5'-phosphate + GMP + H(+) [RHEA:23560]

Not placed at a step:
Member: nicotinate-nucleotide--dimethylbenzimidazole phosphoribosyltransferase (EC 2.4.2.21). Genes: cobT (F7O44_24960, A0A7K3MAX7)
  5,6-dimethylbenzimidazole + nicotinate beta-D-ribonucleotide = alpha-ribazole 5'-phosphate + nicotinate + H(+) [RHEA:11196]
Other members. Genes: cbiE (F7O44_24815, A0A7K3MAE9), F7O44_24865 (A0A7K3MAG1), F7O44_24830 (A0A7K3MAI4), cobD (F7O44_24955, A0A7K3MAJ3), cobM (F7O44_24820, A0A7K3MBF9), F7O44_24870 (A0A7K3MBH0), cobQ (F7O44_24950, A0A7K3MD44)

Pathway: adenosylcobalamin biosynthesis (cofactor biosynthesis) in Phytoactinopolyspora mesophila.
